Target: ORC4
Organism: Homo sapiens
Evidence: text mining, prediction, high-throughput screens or automatic expansion of pathway diagrams; not curated as such by hand
Identifier: O43929
Protein name: Origin recognition complex subunit 4

Text-mined or predicted regulation:
- Transcription factors without a cited paper, each regulates transcription of ORC4: CTCF, SPI1, STAT1 [PAZAR, DoRothEA confidence D]; SREBF1 [ReMap, DoRothEA confidence D]